Organism: Haloterrigena alkaliphila. Proteins placed by automatic annotation (unreviewed entries).

Sub-pathway: cob(II)yrinate a,c-diamide from sirohydrochlorin (anaerobic route)
Step 10 of 10: cobyrinate a,c-diamide synthase (glutamine-hydrolyzing) (EC 6.3.5.11). Genes: cbiA (J0X25_12070, A0A8A2VKN6)
  cob(II)yrinate + 2 L-glutamine + 2 ATP + 2 H2O = cob(II)yrinate a,c diamide + 2 L-glutamate + 2 ADP + 2 phosphate + 2 H(+) [RHEA:26289]

Sub-pathway: adenosylcobalamin from cob(II)yrinate a,c-diamide
Step 7 of 7: adenosylcobinamide-GDP ribazoletransferase (EC 2.7.8.26). Genes: cobS (J0X25_02385, A0A8A2VEA5)
  alpha-ribazole 5'-phosphate + adenosylcob(III)inamide-GDP = adenosylcob(III)alamin 5'-phosphate + GMP + H(+) [RHEA:23560]
  alpha-ribazole + adenosylcob(III)inamide-GDP = adenosylcob(III)alamin + GMP + H(+) [RHEA:16049]

Not placed at a step:
Other members. Genes: J0X25_12090 (A0A8A2V869), cobJ (J0X25_12025, A0A8A2VBP6), cobD (J0X25_02390, A0A8A2VHN3), J0X25_12030 (A0A8A2VIV2), J0X25_12085 (A0A8A2VIW5)

Pathway: adenosylcobalamin biosynthesis (cofactor biosynthesis) in Haloterrigena alkaliphila.
